Solute transport > carrier-mediated transport > DMT superfamily > solute transporter (NIPA)
Tarenaya hassleriana, MapMan bin assignment (PLAZA 5.0)

Identifier: 24.2.1.4
Parent bin: Solute transport > carrier-mediated transport > DMT superfamily

Genes assigned to this bin (11):
THA.LOC104800110 THA.LOC104800447 THA.LOC104804437 THA.LOC104804803 THA.LOC104805296 THA.LOC104807793 THA.LOC104808702 THA.LOC104811236 THA.LOC104813099 THA.LOC104816273 THA.LOC104824001
